Organism: Segniliparus rotundus DSM 44985, genome GCF_000092825.1 (Actinomycetota); 2 of 2 orthologous groups of one pathway present.

- AceA, Isocitrate lyase (COG2224; EC 4.1.3.1): SROT_RS09555 (WP_041407877.1, 428 aa)
  D-threo-isocitrate = glyoxylate + succinate
- AceB, Malate synthase (COG2225; EC 2.3.3.9): SROT_RS08930 (WP_013138700.1, 726 aa)
  glyoxylate + acetyl-CoA + H2O = (S)-malate + CoA + H(+)

Pathway or system: TCA cycle, glyoxylate bypass.
